Organism: Hydrocarboniclastica marina. Proteins placed by automatic annotation (unreviewed entries).

Sub-pathway: L-cysteine from L-serine
Step 2 of 2: cysteine synthase (EC 2.5.1.47). Genes: soil367_04780 (A0A4P7XEH6), cysK (soil367_10110, A0A4P7XK34)
  O-acetyl-L-serine + hydrogen sulfide = L-cysteine + acetate [RHEA:14829]

Pathway: L-cysteine biosynthesis (amino-acid biosynthesis) in Hydrocarboniclastica marina.
